Organism: Rattus norvegicus (translated from human by orthology)
Evidence: text mining, prediction, high-throughput screens or automatic expansion of pathway diagrams; not curated as such by hand

Text-mined or predicted regulation:
- Transcription factors without a cited paper, each regulates transcription of [this gene product]: A0A8I5ZMQ8, Egr1, Esr1, Fos, Foxa1, Foxp1, Prdm14, Tfap2c, Tp53 [PAZAR, DoRothEA confidence D]; A0A8I6ADX8, A6ILF7, A6IUK8, Arnt, Eomes, Nme2, Pax8, Pou4f2, Smad4 [ReMap, DoRothEA confidence D]

Target: Galnt17
Identifier: A0A9K3Y768